XMP biosynthesis via de novo pathway in Marixanthomonas ophiurae

Class: Purine metabolism. Proteins placed by automatic annotation (unreviewed entries).

Sub-pathway: XMP from IMP
Step 1 of 1: IMP dehydrogenase (EC 1.1.1.205). Genes: guaB (DZ858_09185, A0A3E1QDL0)
  IMP + NAD(+) + H2O = XMP + NADH + H(+) [RHEA:11708]
